L-proline degradation into L-glutamate in Streptomyces rubrolavendulae

Class: Amino-acid degradation. Proteins placed by automatic annotation (unreviewed entries).

Sub-pathway: L-glutamate from L-proline
Step 1 of 2: proline dehydrogenase (EC 1.5.5.2). Genes: fadM (A4G23_04078, A0A1D8G6X0)
  L-proline + a quinone = (S)-1-pyrroline-5-carboxylate + a quinol + H(+) [RHEA:23784]
Step 2 of 2: L-glutamate gamma-semialdehyde dehydrogenase (EC 1.2.1.88). Genes: rocA1_2 (A4G23_04079, A0A1D8G6W9)
  L-glutamate 5-semialdehyde + NAD(+) + H2O = L-glutamate + NADH + 2 H(+) [RHEA:30235]
